Enzyme classification > EC_4 lyases > EC_4.4 carbon-sulfur lyase
Chlamydomonas reinhardtii, MapMan bin assignment (PLAZA 5.0)

Identifier: 50.4.4
Parent bin: Enzyme classification > EC_4 lyases

Genes assigned to this bin (1):
- CHLRE_06g306400v5 (uncharacterized protein)
